A KEGG organism pathway
Organism: Pasteurellaceae bacterium NI1060 (Prokaryotes > Bacteria > other Gammaproteobacteria > unclassified Pasteurellaceae)
The steps and any description are KEGG's general ones. This genome's genes are matched to them by orthology.
Only part of this genome's gene assignments is listed here.

Reaction sequence 1
Step 1: Sedoheptulose 7-phosphate <=> D-glycero-beta-D-manno-Heptose 7-phosphate (R05645, EC 5.3.1.28). Catalysed by D-sedoheptulose 7-phosphate isomerase: AC062_1847.
Step 2: D-glycero-beta-D-manno-Heptose 7-phosphate => D-glycero-beta-D-manno-Heptose 1,7-bisphosphate. ATP + D-glycero-beta-D-manno-Heptose 7-phosphate <=> ADP + D-glycero-beta-D-manno-Heptose 1,7-bisphosphate (R05646, EC 2.7.1.167). Catalysed by D-beta-D-heptose 7-phosphate kinase / D-beta-D-heptose 1-phosphate adenosyltransferase: AC062_1955.
Step 3: D-glycero-beta-D-manno-Heptose 1,7-bisphosphate => D-glycero-beta-D-manno-Heptose 1-phosphate. D-glycero-beta-D-manno-Heptose 1,7-bisphosphate + H2O <=> D-glycero-beta-D-manno-Heptose 1-phosphate + Orthophosphate (R05647, EC 3.1.3.82). Catalysed by D-glycero-D-manno-heptose 1,7-bisphosphate phosphatase: AC062_0727.
Step 4: D-glycero-beta-D-manno-Heptose 1-phosphate => ADP-D-glycero-beta-D-manno-heptose. ATP + D-glycero-beta-D-manno-Heptose 1-phosphate <=> Diphosphate + ADP-D-glycero-beta-D-manno-heptose (R05644, EC 2.7.7.70). Catalysed by D-beta-D-heptose 7-phosphate kinase / D-beta-D-heptose 1-phosphate adenosyltransferase: AC062_1955.
Step 5: ADP-D-glycero-beta-D-manno-heptose <=> ADP-L-glycero-beta-D-manno-heptose (R05176, EC 5.1.3.20). Catalysed by ADP-L-glycero-D-manno-heptose 6-epimerase: AC062_0942.

Reaction sequence 2
Step 1: D-Ribulose 5-phosphate <=> D-Arabinose 5-phosphate. D-Arabinose 5-phosphate <=> D-Ribulose 5-phosphate (R01530, EC 5.3.1.13). Catalysed by arabinose-5-phosphate isomerase: AC062_2236.
Step 2: D-Arabinose 5-phosphate => 3-Deoxy-D-manno-octulosonate 8-phosphate. 3-Deoxy-D-manno-octulosonate 8-phosphate + Orthophosphate <=> Phosphoenolpyruvate + D-Arabinose 5-phosphate + H2O (R03254, EC 2.5.1.55). Catalysed by 2-dehydro-3-deoxyphosphooctonate aldolase (KDO 8-P synthase): AC062_0013.
Step 3: 3-Deoxy-D-manno-octulosonate 8-phosphate => 3-Deoxy-D-manno-octulosonate. 3-Deoxy-D-manno-octulosonate 8-phosphate + H2O <=> 3-Deoxy-D-manno-octulosonate + Orthophosphate (R03350, EC 3.1.3.45). Catalysed by 3-deoxy-D-manno-octulosonate 8-phosphate phosphatase (KDO 8-P phosphatase): AC062_2235.
Step 4: 3-Deoxy-D-manno-octulosonate => CMP-3-deoxy-D-manno-octulosonate. CTP + 3-Deoxy-D-manno-octulosonate <=> Diphosphate + CMP-3-deoxy-D-manno-octulosonate (R03351, EC 2.7.7.38). Catalysed by 3-deoxy-manno-octulosonate cytidylyltransferase (CMP-KDO synthetase): AC062_0169.

Reaction sequence 3
Step 1: UDP-N-acetyl-alpha-D-glucosamine => N-Acetyl-D-mannosamine. UDP-N-acetyl-alpha-D-glucosamine + H2O <=> N-Acetyl-D-mannosamine + UDP (R00414, EC 3.2.1.183). Catalysed by UDP-N-acetylglucosamine 2-epimerase (hydrolysing): AC062_1739.
Step 2: N-Acetyl-D-mannosamine => N-Acetylneuraminate. N-Acetylneuraminate + Orthophosphate <=> N-Acetyl-D-mannosamine + Phosphoenolpyruvate + H2O (R01804, EC 2.5.1.56). Catalysed by N-acetylneuraminate synthase: AC062_1737.
Step 3: N-Acetylneuraminate <=> CMP-N-acetylneuraminate. CTP + N-Acetylneuraminate <=> Diphosphate + CMP-N-acetylneuraminate (R01117, EC 2.7.7.43). Catalysed by N-acylneuraminate cytidylyltransferase: AC062_1738.

Reaction sequence 4 (genes listed for only part of it)
Step 1: Sedoheptulose 7-phosphate <=> D-glycero-alpha-D-manno-Heptose 7-phosphate (R09769, EC 5.3.1.28). Catalysed by D-sedoheptulose 7-phosphate isomerase: AC062_1847.
Step 2: D-glycero-alpha-D-manno-Heptose 7-phosphate => D-glycero-alpha-D-manno-Heptose 1,7-bisphosphate. Reaction R09770.
Step 3: D-glycero-alpha-D-manno-Heptose 1,7-bisphosphate => D-glycero-alpha-D-manno-Heptose 1-phosphate. D-glycero-alpha-D-manno-Heptose 1,7-bisphosphate + H2O <=> D-glycero-alpha-D-manno-Heptose 1-phosphate + Orthophosphate (R09771, EC 3.1.3.83). Catalysed by D-glycero-D-manno-heptose 1,7-bisphosphate phosphatase: AC062_0727.
Step 4: D-glycero-alpha-D-manno-Heptose 1-phosphate => GDP-D-glycero-alpha-D-manno-heptose. Reaction R09772.

Further reactions
  N-Acetyl-D-mannosamine => N-Acetyl-D-mannosamine 6-phosphate. ATP + N-Acetyl-D-mannosamine <=> ADP + N-Acetyl-D-mannosamine 6-phosphate (R02705, EC 2.7.1.60). Catalysed by N-acylmannosamine kinase: AC062_0530.
  N-Acetyl-D-mannosamine 6-phosphate <=> N-Acetylneuraminate 9-phosphate. N-Acetylneuraminate 9-phosphate + Orthophosphate <=> N-Acetyl-D-mannosamine 6-phosphate + Phosphoenolpyruvate + H2O (R04435, EC 2.5.1.56). Catalysed by N-acetylneuraminate synthase: AC062_1737.
  dTDP-glucose => dTDP-4-oxo-6-deoxy-D-glucose. dTDP-glucose <=> dTDP-4-oxo-6-deoxy-D-glucose + H2O (R06513, EC 4.2.1.46). Catalysed by dTDP-glucose 4,6-dehydratase: AC062_1746.
  N-Glycoloyl-neuraminate <=> CMP-N-glycoloylneuraminate. CTP + N-Glycoloyl-neuraminate <=> Diphosphate + CMP-N-glycoloylneuraminate (R04215, EC 2.7.7.43). Catalysed by N-acylneuraminate cytidylyltransferase: AC062_1738.
  N-Acetylneuraminate => N-Acetyl-D-mannosamine. N-Acetylneuraminate <=> N-Acetyl-D-mannosamine + Pyruvate (R01811, EC 4.1.3.3). Catalysed by N-acetylneuraminate lyase: AC062_0528.
  D-Glucose 1-phosphate <=> UDP-glucose. UTP + D-Glucose 1-phosphate <=> Diphosphate + UDP-glucose (R00289, EC 2.7.7.9). Catalysed by UTP--glucose-1-phosphate uridylyltransferase: AC062_0777.
  N-Acetyl-alpha-D-glucosamine 1-phosphate => UDP-N-acetyl-alpha-D-glucosamine. UTP + N-Acetyl-alpha-D-glucosamine 1-phosphate <=> Diphosphate + UDP-N-acetyl-alpha-D-glucosamine (R00416, EC 2.7.7.23). Catalysed by bifunctional UDP-N-acetylglucosamine pyrophosphorylase / glucosamine-1-phosphate N-acetyltransferase: AC062_0552.

This pathway is O-Antigen nucleotide sugar biosynthesis - Pasteurellaceae bacterium NI1060.
KEGG pathway pban00541
Class: Metabolism > Glycan biosynthesis and metabolism

Modules complete in this genome
  CMP-KDO biosynthesis, ribulose-5P => CMP-KDO (M00063)
  ADP-LDmanHep biosynthesis, sedoheptulose-7P => ADP-LDmanHep (M00064)
  CMP-Neu5Ac biosynthesis, bacteria, UDP-GlcNAc => CMP-Neu5Ac (M00922)
